(3E)-4,8-dimethylnona-1,3,7-triene biosynthesis I

Organism: Zea mays CML247
Source: MaizeGDB_E2P2_CML247 E2P2 pathway table (computationally predicted pathway/genome database)

Identifier: PWY-5434
Synonyms: nerolidol biosynthesis; 4,8-dimethyl-1,3(E),7-nonatriene biosynthesis; DMNT biosynthesis
Pathway class: (3E)-4,8-dimethylnona-1,3,7-triene biosynthesis
Linked pathways: (2E,6E)-farnesyl diphosphate -> trans, trans-farnesyl diphosphate biosynthesis
Evidence in the reference record: experimental
References: PMID 12481088, 10805454, 16580034, 10482672, 11607499, 15796607

Summary (from the reference record of this pathway):
General Background The two acyclic homoterpenes (3E)-4,8-dimethylnona-1,3,7-triene (DMNT) and 4,8,12-trimethyl-1,3,7,11-tridecatetraene (TMTT) are widespread constituents of flower fragrances. These homoterpenes are released from the foliage of many plant species following herbivore damage. These compounds are part of the arsenal used in plant tritrophic 'indirect defense', which uses the volatile compounds to attract predators of the herbivores and help them locate their prey so that they do less damage to the host plants [PMID 10517823, 16723271]. It has been suggested that DMNT might be stored as a β-glucoside of its sesquiterpenoid precursor (3S,6E)-nerolidol and is cleaved by a β-glucosidase contained in the regurgitant of the feeding insect. DMNT would then be generated by an oxidative degradation as exemplified in this pathway. Synthesis of sesquiterpenes occurs in the cytosol, however, several studies have shown that the isoprene units of DMNT originate both from the cytosolic mevalonate pathway I and the plastidic methylerythritol phosphate pathway [PMID 15796607, 16580034]. About This Pathway The FPP isoprenoid precursor to this pathway is first acted on by a terpene synthase to form nerolidol. Two different enantiomers may be formed. Different plant species have been observed to contain one or both of these enantiomers (see refs in ) and plant enzymes that produce both the R-enantiomer [PMID 12481088] and the S-enantiomer [PMID 10805454, 10482672] have been experimentally identified. The next step in the pathway is an oxidative degradation. This was long hypothesized to occur through the activity of a cytochrome p450 monooxygenase, but experimental proof was lacking until an Arabidopsis p450 enzyme, CYP82G1, was discovered that can catalyze the formation of DMNT from (3S,6E)-nerolidol when expressed in yeast [PMID 21088219]. CYP82G1 is unlikely to perform this function in planta because Arabidopsis thaliana col does not appear to have a nerolidol synthase. However, several potential orthologs of this enzyme in DMNT-producing species may be good candidates to test for DMNT synthase activty. For example, poplar produces DMNT [PMID 14756770] and has a member of the CYP82 family of enzymes, CYP82L2 with 53% amino acid identity to CYP82G1[PMID 21088219]. Although CYP82G1 acted on the (3S,6E)-nerolidol and a number of other plant species, such as Phaseolus lunatus (lima bean), exclusively act on the S-enantiomer, a broad survey of plants revealed that there are examples of species where both enantiomers can be used. And a direct test revealed that the R-enantiomer can be taken up and used by maize to produce DMNT [PMID 12481088]. Although there is now firm evidence that a cytochrome p450 enzyme can catalyze the formation of DMNT the exact mechanism of enzyme action is still being investigated. For instance, it is possible that CYP82G1 may promote the direct transformation of (3S,6E)-nerolidol to DMNT with the concomittant release of but-1-en-3-one as depicted in this pathway diagram. However, this reaction is labeled a "hypothetical" because this has not been experimentally verified. Interestingly, the formation of but-1-en-3-one has not been detected in reactions using an analogous compound TMTT when CYP82G1 is expressed in yeast (see TMTT biosynthesis)[PMID 21088219]. The authors state that but-1-en-3-one may not be detected because of its high chemical reactivity. However, it is also possible that a two-step conversion may occur that includes the formation of intermediate C-13 compound (E)-geranylacetone. This compound has been detected to exist in numerous plant species such as apple and Eucalyptus falcata [PMID 20860027, 20658674]. Several researchers have examined this (3S,6E)-nerolidol to DMNT chemical conversion in different plants ( and see refs in [PMID 21088219]), but further work will be required to clarify the exact manner in which the final step of this pathway is executed.

Steps:
1. (2E,6E)-farnesyl diphosphate + H2O => (3S,6E)-nerolidol + diphosphate (EC 4.2.3.48; RXN-8616)
   enzyme: (3S,6E)-nerolidol synthase, encoded by Zm00023ab214450, Zm00023ab214480, Zm00023ab236890, Zm00023ab236920
2. H+ + (3S,6E)-nerolidol + NADPH + dioxygen => (3E)-4,8-dimethylnona-1,3,7-triene + but-1-en-3-one + NADP+ + 2 H2O (EC 1.14.13; RXN-11911)
   no enzyme is linked to this step in the database
3. (2E,6E)-farnesyl diphosphate + H2O => (3R,6E)-nerolidol + diphosphate (EC 4.2.3.49; RXN-11575)
   no enzyme is linked to this step in the database
4. H+ + (3R,6E)-nerolidol + NADPH + dioxygen => (3E)-4,8-dimethylnona-1,3,7-triene + but-1-en-3-one + NADP+ + 2 H2O (EC 1.14.13; RXN-8619)
   no enzyme is linked to this step in the database

Genes (4): Zm00023ab214450, Zm00023ab214480, Zm00023ab236890, Zm00023ab236920
